Proline degradation in Euhalothece natronophila Z-M001

Genome GCF_007904085.1 (Cyanobacteriota); 1 of 2 orthologous groups present.

- AdhE, Succinate-semialdehyde dehydrogenase (COG1012; EC 1.2.1.16): FRE64_RS01315 (WP_146294310.1, 880 aa), FRE64_RS11660 (WP_146296401.1, 467 aa)
  (1) succinate semialdehyde + NADP(+) + H2O = succinate + NADPH + 2 H(+). (2) succinate semialdehyde + NAD(+) + H2O = succinate + NADH + 2 H(+)
Not found in this genome: PutA (COG0506)
